Glycolysis/gluconeogenesis in Bacillus massiliosenegalensis JC6
Subsystem of AGORA2 Bacillus massiliosenegalensis JC6, a genome-scale metabolic model of Bacillus massiliosenegalensis JC6, version 2.01. It holds 33 reactions and 43 genes.

1. 6-phospho-beta-glucosidase (6PHBG), EC 3.2.1.86
   Water + Salicin 6-phosphate => 2-(Hydroxymethyl)phenol + D-Glucose 6-phosphate  (cytosol)
   Genes: BMSHG_RS24020 or BMSHG_RS20350 or BMSHG_RS24115 or BMSHG_RS19505
   MetaNetX MNXR68225

2. alpha-D-Glucose 6-phosphate ketol-isomerase (G6PI), EC 5.3.1.9
   D-Glucose 6-phosphate <=> beta-D-glucose 6-phosphate  (cytosol)
   Genes: BMSHG_RS19170
   MetaNetX MNXR69084

3. beta-D-Glucose 6-phosphate ketol-isomerase (G6PI3), EC 5.3.1.9
   beta-D-glucose 6-phosphate <=> D-Fructose 6-phosphate  (cytosol)
   Genes: BMSHG_RS19170
   MetaNetX MNXR82946

4. Phosphofructokinase (PFK), EC 2.7.1.11
   ATP + D-Fructose 6-phosphate => ADP + D-Fructose 1,6-bisphosphate + proton  (cytosol)
   Genes: BMSHG_RS12615
   MetaNetX MNXR102507

5. Fructose-Bisphosphate Aldolase (FBA), EC 4.1.2.13
   D-Fructose 1,6-bisphosphate <=> Dihydroxyacetone phosphate + Glyceraldehyde 3-phosphate  (cytosol)
   Genes: BMSHG_RS08345
   Rhea 14732; KEGG R01068; MetaNetX MNXR99459

6. Triose-Phosphate Isomerase (TPI), EC 5.3.1.1
   Dihydroxyacetone phosphate <=> Glyceraldehyde 3-phosphate  (cytosol)
   Genes: BMSHG_RS06750
   KEGG R01015; MetaNetX MNXR104918

7. Glyceraldehyde-3-Phosphate Dehydrogenase (GAPD), EC 1.2.1.12, 1.2.1.59
   Glyceraldehyde 3-phosphate + Nicotinamide adenine dinucleotide + hydrogenphosphate <=> 3-Phospho-D-glyceroyl phosphate + proton + Nicotinamide adenine dinucleotide - reduced  (cytosol)
   Genes: BMSHG_RS06760
   Rhea 10303; KEGG R01061; MetaNetX MNXR100040

8. Acylphosphatase (ACYP), EC 3.6.1.7
   3-Phospho-D-glyceroyl phosphate + Water => 3-Phospho-D-glycerate + proton + hydrogenphosphate  (cytosol)
   Genes: BMSHG_RS15045
   KEGG R01515; MetaNetX MNXR95410

9. Phosphoglycerate Kinase (PGK), EC 2.7.2.3
   3-Phospho-D-glycerate + ATP <=> 3-Phospho-D-glyceroyl phosphate + ADP  (cytosol)
   Genes: BMSHG_RS06755
   Rhea 14804; KEGG R01512; MetaNetX MNXR102538

10. D-Glyceraldehyde-3-phosphate:NADP+ oxidoreductase(phosphorylating) (GAPD_NADP), EC 1.2.1.13, 1.2.1.59
   Glyceraldehyde 3-phosphate + Nicotinamide adenine dinucleotide phosphate + hydrogenphosphate <=> 3-Phospho-D-glyceroyl phosphate + proton + Nicotinamide adenine dinucleotide phosphate - reduced  (cytosol)
   Genes: BMSHG_RS12530
   MetaNetX MNXR50925

11. Phosphoglycerate Mutase (PGM), EC 5.4.2.1, 5.4.2.11, 5.4.2.12
   D-Glycerate 2-phosphate <=> 3-Phospho-D-glycerate  (cytosol)
   Genes: (BMSHG_RS12380 or BMSHG_RS20945) or BMSHG_RS06745
   Rhea 15904; KEGG R01518; MetaNetX MNXR102547

12. Fructose-Bisphosphatase (FBP), EC 3.1.3.11
   D-Fructose 1,6-bisphosphate + Water => D-Fructose 6-phosphate + hydrogenphosphate  (cytosol)
   Genes: BMSHG_RS08330 or BMSHG_RS19610
   MetaNetX MNXR99465

13. Glucose-6-Phosphate Isomerase (PGI), EC 5.3.1.9
   D-Glucose 6-phosphate <=> D-Fructose 6-phosphate  (cytosol)
   Genes: BMSHG_RS19170
   MetaNetX MNXR102535

14. Salicin 6 phosphate glucohydrolase (6PHBG2), EC 3.2.1.86
   Water + Salicin 6-phosphate => 2-(Hydroxymethyl)phenol + beta-D-glucose 6-phosphate  (cytosol)
   Genes: BMSHG_RS19505 or BMSHG_RS24020 or BMSHG_RS20350 or BMSHG_RS24115
   MetaNetX MNXR54928

15. Arbutin 6-phosphate glucohydrolase (AB6PGH), EC 3.2.1.86
   Arbutin 6-phosphate + Water => D-Glucose 6-phosphate + Hydroquinone  (cytosol)
   Genes: BMSHG_RS24115 or BMSHG_RS24020 or BMSHG_RS20350 or BMSHG_RS19505
   MetaNetX MNXR80352

16. Arbutin 6-phosphate glucohydrolase (AB6PGH2), EC 3.2.1.86
   Arbutin 6-phosphate + Water => beta-D-glucose 6-phosphate + Hydroquinone  (cytosol)
   Genes: BMSHG_RS24020 or BMSHG_RS20350 or BMSHG_RS24115 or BMSHG_RS19505
   MetaNetX MNXR79708

17. alcohol dehydrogenase (ethanol) (ALCD2x), EC 1.1.1.1, 1.1.1.71
   Ethanol + Nicotinamide adenine dinucleotide <=> Acetaldehyde + proton + Nicotinamide adenine dinucleotide - reduced  (cytosol)
   Genes: BMSHG_RS17295 or BMSHG_RS16130 or BMSHG_RS09320 or BMSHG_RS01340 or BMSHG_RS18550 or BMSHG_RS03840 or BMSHG_RS15510 or BMSHG_RS21070 or BMSHG_RS08470
   Rhea 25293; KEGG R00754; MetaNetX MNXR95725

18. Aldehyde Dehydrogenase (Acetaldehyde, NAD) (ALDD2x), EC 1.2.1.3, 1.2.1.5
   Acetaldehyde + Water + Nicotinamide adenine dinucleotide => Acetate + 2 proton + Nicotinamide adenine dinucleotide - reduced  (cytosol)
   Genes: BMSHG_RS16620 or BMSHG_RS18035 or BMSHG_RS03615 or BMSHG_RS05640
   Rhea 25297; KEGG R00710; MetaNetX MNXR95749

19. Acetyl Coenzyme A Synthetase (ACS), EC 6.2.1.1
   Acetate + ATP + Coenzyme A => Acetyl-CoA + AMP + Diphosphate  (cytosol)
   Genes: BMSHG_RS12900
   Rhea 23179; KEGG R00235; MetaNetX MNXR95413

20. pyruvate dehydrogenase (dihydrolipoamide) reversible (PDHbr), EC 2.3.1.12
   S-Acetyldihydrolipoamide + Coenzyme A <=> Acetyl-CoA + dihydrolipoamide  (cytosol)
   Genes: BMSHG_RS03015
   MetaNetX MNXR55828

21. pyruvate dehydrogenase (dihydrolipoamide dehydrogenase) (PDHc), EC 1.8.1.4
   dihydrolipoamide + Nicotinamide adenine dinucleotide => proton + lipoamide + Nicotinamide adenine dinucleotide - reduced  (cytosol)
   Genes: BMSHG_RS10645 or BMSHG_RS03010
   MetaNetX MNXR55548

22. aldehyde dehydrogenase D glyceraldehyde NAD (ALDD8x)
   D-Glyceraldehyde + Water + Nicotinamide adenine dinucleotide => D-glycerate + 2 proton + Nicotinamide adenine dinucleotide - reduced  (cytosol)
   Genes: BMSHG_RS03615 or BMSHG_RS18035 or BMSHG_RS16620 or BMSHG_RS05640

23. 6-phospho-beta-glucosidase (BGLA1), EC 3.2.1.86
   6-Phospho-beta-D-glucosyl-(1,4)-D-glucose + Water => D-Glucose 6-phosphate + D-glucose  (cytosol)
   Genes: BMSHG_RS19505 or BMSHG_RS24115 or BMSHG_RS20350 or BMSHG_RS24020
   MetaNetX MNXR93692

24. aldose 1-epimerase (glucose), reversible (GALM1r), EC 5.1.3.3
   beta D-glucose <=> D-glucose  (cytosol)
   Genes: BMSHG_RS25605
   MetaNetX MNXR93728

25. Hexokinase (D-Glucose:ATP) (HEX1), EC 2.7.1.1, 2.7.1.2
   ATP + D-glucose => ADP + D-Glucose 6-phosphate + proton  (cytosol)
   Genes: BMSHG_RS10985
   Rhea 17828; KEGG R00299; MetaNetX MNXR100612

26. Enolase (ENO), EC 4.2.1.11
   D-Glycerate 2-phosphate <=> Water + Phosphoenolpyruvate  (cytosol)
   Genes: BMSHG_RS06740
   Rhea 10167; KEGG R00658; MetaNetX MNXR97932

27. Pyruvate Kinase (PYK), EC 2.7.1.40
   ADP + proton + Phosphoenolpyruvate => ATP + Pyruvate  (cytosol)
   Genes: BMSHG_RS12610
   Rhea 18160; KEGG R00200; MetaNetX MNXR103371

28. L-Lactate Dehydrogenase (LDH_L), EC 1.1.1.27
   L-lactate + Nicotinamide adenine dinucleotide <=> proton + Nicotinamide adenine dinucleotide - reduced + Pyruvate  (cytosol)
   Genes: BMSHG_RS11010
   Rhea 23447; KEGG R00703; MetaNetX MNXR101040

29. Pyruvate,phosphate dikinase. (PPDK), EC 2.7.9.1
   ATP + hydrogenphosphate + Pyruvate => AMP + proton + Phosphoenolpyruvate + Diphosphate  (cytosol)
   Genes: BMSHG_RS19915
   MetaNetX MNXR4389

30. fructose-1-phosphate kinase (FRUK), EC 2.7.1.56
   ATP + D-Fructose 1-phosphate => ADP + D-Fructose 1,6-bisphosphate + proton  (cytosol)
   Genes: unknown gene and BMSHG_RS17680
   MetaNetX MNXR2301

31. glucose-1-phosphate adenylyltransferase (GLGC), EC 2.7.7.27
   ATP + D-Glucose 1-phosphate + proton => ADP alpha-D-glucoside(2-) + Diphosphate  (cytosol)
   Genes: BMSHG_RS16675 and BMSHG_RS16680
   MetaNetX MNXR33815

32. ATPD-glucose 6-phosphotransferase (HEXb), EC 2.7.1.1
   ATP + beta D-glucose => ADP + beta-D-glucose 6-phosphate + proton  (cytosol)
   Genes: BMSHG_RS10985
   MetaNetX MNXR5673

33. Phosphofructokinase (PFK_2), EC 2.7.1.11
   ATP + D-Tagatose 6-phosphate => ADP + proton + D-Tagatose 1,6-biphosphate  (cytosol)
   Genes: (unknown gene and BMSHG_RS17680) or BMSHG_RS12615
   MetaNetX MNXR4173